Organism: Drechmeria coniospora. Proteins placed by automatic annotation (unreviewed entries).

Sub-pathway: isopentenyl diphosphate from (R)-mevalonate
Step 1 of 3: mevalonate kinase (EC 2.7.1.36). Genes: DCS_05120 (A0A151GLX7)
  (R)-mevalonate + ATP = (R)-5-phosphomevalonate + ADP + H(+) [RHEA:17065]
Step 2 of 3: phosphomevalonate kinase (EC 2.7.4.2). Genes: DCS_00453 (A0A151GQF3)
  (R)-5-phosphomevalonate + ATP = (R)-5-diphosphomevalonate + ADP [RHEA:16341]

Pathway: isopentenyl diphosphate biosynthesis via mevalonate pathway (isoprenoid biosynthesis) in Drechmeria coniospora.
